Glycine cleavage in Leuconostoc kimchii IMSNU 11154

Genome GCF_000092505.1 (Bacilli); 1 of 5 orthologous groups present.

- Lpd, Dihydrolipoyl dehydrogenase (COG1249; EC 1.8.1.4): LKI_RS00005 (WP_012304813.1, 445 aa), LKI_RS00150 (WP_013102102.1, 443 aa), LKI_RS00295 (WP_013102131.1, 444 aa), LKI_RS00730 (WP_003643772.1, 443 aa), LKI_RS03255 (WP_013102727.1, 469 aa), LKI_RS04435 (WP_187286369.1, 446 aa), LKI_RS06360 (WP_013103332.1, 443 aa)
  N(6)-[(R)-dihydrolipoyl]-L-lysyl-[protein] + NAD(+) = N(6)-[(R)-lipoyl]-L-lysyl-[protein] + NADH + H(+)
Not found in this genome: GcvP1 (COG0403), GcvP2 (COG1003), GcvT (COG0404), GcvH (COG0509)
